Organism: Bicyclus anynana. Proteins placed by automatic annotation (unreviewed entries).

Other members. Genes: LOC112043908 (A0A6J1MIW6), LOC112045805 (A0A6J1MQK4), LOC112057507 (A0A6J1P7F5)

Pathway: L-lysine degradation via saccharopine pathway (amino-acid degradation) in Bicyclus anynana.
